16S rRNA modification in Thiocystis violascens DSM 198

Genome GCF_000227745.2 (Gammaproteobacteria); 12 of 16 orthologous groups present.

- RsmA, 16S rRNA A1518 and A1519 N6-dimethyltransferase RsmA/KsgA/DIM1 (COG0030; EC 2.1.1.182): THIVI_RS14230 (WP_014779260.1, 276 aa)
  adenosine(1518)/adenosine(1519) in 16S rRNA + 4 S-adenosyl-L-methionine = N(6)-dimethyladenosine(1518)/N(6)-dimethyladenosine(1519) in 16S rRNA + 4 S-adenosyl-L-homocysteine + 4 H(+)
- RsmB, 16S rRNA C967 or C1407 C5-methylase, RsmB/RsmF family (COG0144; EC 2.1.1.176): THIVI_RS15500 (WP_014779486.1, 457 aa)
  cytidine(967) in 16S rRNA + S-adenosyl-L-methionine = 5-methylcytidine(967) in 16S rRNA + S-adenosyl-L-homocysteine + H(+)
- RsmC, 16S rRNA G1207 or 23S rRNA G1835 methylase RsmC/RlmG (COG2813; EC 2.1.1.172;EC 2.1.1.174): THIVI_RS17905 (WP_014779940.1, 200 aa)
  guanosine(1207) in 16S rRNA + S-adenosyl-L-methionine = N(2)-methylguanosine(1207) in 16S rRNA + S-adenosyl-L-homocysteine + H(+); guanosine(1835) in 23S rRNA + S-adenosyl-L-methionine = N(2)-methylguanosine(1835) in 23S rRNA + S-adenosyl-L-homocysteine + H(+)
- RsmD, 16S rRNA G966 N2-methylase RsmD (COG0742; EC 2.1.1.171): THIVI_RS14550 (WP_014779304.1, 187 aa)
  guanosine(966) in 16S rRNA + S-adenosyl-L-methionine = N(2)-methylguanosine(966) in 16S rRNA + S-adenosyl-L-homocysteine + H(+)
- RsmE, 16S rRNA U1498 N3-methylase RsmE (COG1385; EC 2.1.1.193): THIVI_RS16000 (WP_014779582.1, 244 aa)
  uridine(1498) in 16S rRNA + S-adenosyl-L-methionine = N(3)-methyluridine(1498) in 16S rRNA + S-adenosyl-L-homocysteine + H(+)
- RsmG, 16S rRNA G527 N7-methylase RsmG (COG0357; EC 2.1.1.170): THIVI_RS12610 (WP_014778979.1, 215 aa)
  guanosine(527) in 16S rRNA + S-adenosyl-L-methionine = N(7)-methylguanosine(527) in 16S rRNA + S-adenosyl-L-homocysteine
- RmsH, 16S rRNA C1402 N4-methylase RsmH (COG0275; EC 2.1.1.199): THIVI_RS11250 (WP_014778719.1, 322 aa)
  cytidine(1402) in 16S rRNA + S-adenosyl-L-methionine = N(4)-methylcytidine(1402) in 16S rRNA + S-adenosyl-L-homocysteine + H(+)
- RsmI, 16S rRNA C1402 (ribose-2'-O) methylase RsmI (COG0313; EC 2.1.1.198): THIVI_RS11260 (WP_014778721.1, 286 aa)
  cytidine(1402) in 16S rRNA + S-adenosyl-L-methionine = 2'-O-methylcytidine(1402) in 16S rRNA + S-adenosyl-L-homocysteine + H(+)
- RimM, 16S rRNA maturation factor RimM (COG0806): THIVI_RS20870 (WP_014780507.1, 172 aa)
- RsuA, 16S rRNA U516 or 23S rRNA U2605 pseudouridylate synthase RsuA (COG1187; EC 5.4.99.19): THIVI_RS20765 (WP_014780489.1, 299 aa)
  uridine(516) in 16S rRNA = pseudouridine(516) in 16S rRNA
- YbeY, 16S rRNA maturation RNase YbeY (COG0319): THIVI_RS08960 (WP_014778282.1, 164 aa)
- RlmE, 16S rRNA U1369 methylase RlmE/FtsJ (COG0293): THIVI_RS04585 (WP_014777462.1, 212 aa)
Not found in this genome: IMP4 (COG2136), Nop10 (COG2260), Tsr3 (COG2042), GAR1 (COG3277)
